FAD biosynthesis in Streptococcus massiliensis

Class: Cofactor biosynthesis. Proteins placed by automatic annotation (unreviewed entries).

Sub-pathway: FAD from FMN
Step 1 of 1: FAD synthase (EC 2.7.7.2); riboflavin kinase (EC 2.7.1.26). Genes: ribF (NCTC13765_00476, A0A380KWU7)
  FMN + ATP + H(+) = FAD + diphosphate [RHEA:17237]
  riboflavin + ATP = FMN + ADP + H(+) [RHEA:14357]
